Phosphatidylethanolamine biosynthesis in Komagataeibacter rhaeticus

Class: Phospholipid metabolism. Proteins placed by automatic annotation (unreviewed entries).

Sub-pathway: phosphatidylethanolamine from CDP-diacylglycerol
Step 2 of 2: phosphatidylserine decarboxylase (EC 4.1.1.65). Genes: psd (GWK63_10760, A0A181CCA0)
  a 1,2-diacyl-sn-glycero-3-phospho-L-serine + H(+) = a 1,2-diacyl-sn-glycero-3-phosphoethanolamine + CO2 [RHEA:20828]
